Organism: Thermoflexibacter ruber. Proteins placed by automatic annotation (unreviewed entries).

Sub-pathway: L-alanine and anthranilate from L-kynurenine
Step 1 of 1: kynureninase (EC 3.7.1.3). Genes: kynU (SAMN04488541_102420, A0A1I2HKK9)
  3-hydroxy-L-kynurenine + H2O = 3-hydroxyanthranilate + L-alanine + H(+) [RHEA:25143]
  L-kynurenine + H2O = anthranilate + L-alanine + H(+) [RHEA:16813]

Pathway: L-kynurenine degradation (amino-acid degradation) in Thermoflexibacter ruber.
